Organism: Neorickettsia sennetsu Miyayama, genome GCF_000013165.1 (Alphaproteobacteria); 21 of 26 orthologous groups of one pathway present.

- AlaS, Alanyl-tRNA synthetase (COG0013; EC 6.1.1.7): NSE_RS00600 (WP_011451560.1, 848 aa)
- ArgS, Arginyl-tRNA synthetase (COG0018; EC 6.1.1.19): NSE_RS00215 (WP_011451456.1, 570 aa)
- AspS, Aspartyl-tRNA synthetase (COG0173; EC 6.1.1.12): NSE_RS01930 (WP_081430823.1, 598 aa)
- CysS, Cysteinyl-tRNA synthetase (COG0215; EC 6.1.1.16): NSE_RS01380 (WP_011451728.1, 507 aa)
- GatA, Asp-tRNAAsn/Glu-tRNAGln amidotransferase A subunit or related amidase (COG0154; EC 6.3.5.7): NSE_RS01025 (WP_011451655.1, 482 aa)
- GatB, Asp-tRNAAsn/Glu-tRNAGln amidotransferase B subunit (COG0064): NSE_RS00360 (WP_011451491.1, 488 aa)
- GlyS, Glycyl-tRNA synthetase beta subunit (COG0751; EC 6.1.1.14): NSE_RS03075 (WP_011452137.1, 696 aa)
- GlyQ, Glycyl-tRNA synthetase alpha subunit (COG0752; EC 6.1.1.14): NSE_RS03080 (WP_041917581.1, 287 aa)
- HisS, Histidyl-tRNA synthetase (COG0124; EC 6.1.1.21): NSE_RS03160 (WP_011452162.1, 413 aa)
- IleS, Isoleucyl-tRNA synthetase (COG0060; EC 6.1.1.5): NSE_RS02200 (WP_011451926.1, 1045 aa)
- LeuS, Leucyl-tRNA synthetase (COG0495; EC 6.1.1.4): NSE_RS02055 (WP_041917503.1, 831 aa)
- LysS, Lysyl-tRNA synthetase (class I) (COG1384; EC 6.1.1.6): NSE_RS03140 (WP_011452154.1, 505 aa)
- MetG, Methionyl-tRNA synthetase (COG0143; EC 6.1.1.10): NSE_RS03640 (WP_011452265.1, 503 aa)
- PheS, Phenylalanyl-tRNA synthetase alpha subunit (COG0016; EC 6.1.1.20): NSE_RS00855 (WP_011451617.1, 325 aa)
- PheT, Phenylalanyl-tRNA synthetase beta subunit (COG0072; EC 6.1.1.20): NSE_RS01725 (WP_011451818.1, 876 aa)
- ProS, Prolyl-tRNA synthetase (COG0442; EC 6.1.1.15): NSE_RS01500 (WP_011451762.1, 436 aa)
- SerS, Seryl-tRNA synthetase (COG0172; EC 6.1.1.11): NSE_RS02335 (WP_011451956.1, 415 aa)
- TrpS, Tryptophanyl-tRNA synthetase (COG0180; EC 6.1.1.2): NSE_RS00840 (WP_227028968.1, 325 aa)
- TyrS, Tyrosyl-tRNA synthetase (COG0162; EC 6.1.1.1): NSE_RS01430 (WP_011451740.1, 391 aa)
- ThrS, Threonyl-tRNA synthetase (COG0441; EC 6.1.1.3): NSE_RS01210 (WP_011451691.1, 637 aa)
- ValS, Valyl-tRNA synthetase (COG0525; EC 6.1.1.9): NSE_RS02455 (WP_011451989.1, 877 aa)
Not found in this genome: AsnS (COG0017), GatC (COG0721), GRS1 (COG0423), LysU (COG1190), SepRS (COG2024)

Pathway or system: Aminoacyl-tRNA synthetases.
